Nicotinate and nicotinamide metabolism - Lactobacillus delbrueckii subsp. bulgaricus ND02
KEGG pathway lde00760
Organism: Lactobacillus delbrueckii subsp. bulgaricus ND02 (Prokaryotes > Bacteria > Bacilli > Lactobacillus)
Derived from the reference map by orthology, which does not show that the pathway is active here.
Class: Metabolism > Metabolism of cofactors and vitamins

Reactions:
- Nicotinate D-ribonucleotide <=> Deamino-NAD+. ATP + Nicotinate D-ribonucleotide <=> Diphosphate + Deamino-NAD+ (R03005, EC 2.7.7.18). Catalysed by nicotinate-nucleotide adenylyltransferase: LDBND_1432.
- Deamino-NAD+ => NAD+. ATP + Deamino-NAD+ + Ammonia <=> AMP + Diphosphate + NAD+ (R00189, EC 6.3.1.5). Catalysed by NAD+ synthase: nadE (LDBND_0400).
- Succinate semialdehyde => Succinate. Succinate semialdehyde + NAD+ + H2O <=> Succinate + NADH + H+ (R00713, EC 1.2.1.16). Catalysed by succinate-semialdehyde dehydrogenase / glutarate-semialdehyde dehydrogenase: ssdH (LDBND_1736).
- Succinate semialdehyde => Succinate. Succinate semialdehyde + NADP+ + H2O <=> Succinate + NADPH + H+ (R00714, EC 1.2.1.16, 1.2.1.79). Catalysed by succinate-semialdehyde dehydrogenase / glutarate-semialdehyde dehydrogenase: ssdH.
- Nicotinate D-ribonucleotide <=> Nicotinate. Nicotinate D-ribonucleotide + Diphosphate + ADP + Orthophosphate <=> Nicotinate + 5-Phospho-alpha-D-ribose 1-diphosphate + ATP + H2O + H+ (R01724, EC 6.3.4.21). Catalysed by nicotinate phosphoribosyltransferase: pncB (LDBND_0277).
- Deamino-NAD+ => Nicotinate D-ribonucleotide. Deamino-NAD+ + H2O <=> AMP + Nicotinate D-ribonucleotide (R03004, EC 3.6.1.22). Catalysed by NAD+ diphosphatase: LDBND_0431.
- NAD+ => Nicotinamide D-ribonucleotide. NAD+ + H2O <=> AMP + Nicotinamide D-ribonucleotide (R00103, EC 3.6.1.22). Catalysed by NAD+ diphosphatase: LDBND_0431.
- Nicotinamide D-ribonucleotide <=> NAD+. ATP + Nicotinamide D-ribonucleotide <=> Diphosphate + NAD+ (R00137, EC 2.7.7.18). Catalysed by nicotinate-nucleotide adenylyltransferase: LDBND_1432.
- NAD+ => NADP+. ATP + NAD+ <=> ADP + NADP+ (R00104, EC 2.7.1.23). Catalysed by NAD+ kinase: ppnK (LDBND_0527).
- NAD+ => Nicotinamide. NAD+ + Histone N6-acetyl-L-lysine + H2O <=> Nicotinamide + Histone-L-lysine + O-Acetyl-ADP-ribose + H+ (R10633, EC 2.3.1.286). Catalysed by NAD-dependent protein deacetylase/lipoamidase: LDBND_0144.
- NAD+ => Nicotinamide. NAD+ + Protein N6-acetyl-L-lysine + H2O <=> Nicotinamide + Protein lysine + O-Acetyl-ADP-ribose + H+ (R10634, EC 2.3.1.286). Catalysed by NAD-dependent protein deacetylase/lipoamidase: LDBND_0144.
